Photosynthesis > photophosphorylation > ATP synthase complex > assembly > assembly factor (BFA1)
Lotus japonicus, MapMan bin assignment (PLAZA 5.0)

Identifier: 1.1.9.3.2
Parent bin: Photosynthesis > photophosphorylation > ATP synthase complex > assembly

Genes assigned to this bin (1):
- Lj2g0012161
